One subsystem of AGORA2 Bacteroides uniformis ERR2230138, a genome-scale metabolic model of Bacteroides uniformis ERR2230138, version 2.01: 6 reactions and 13 genes.

1. Acetoacetyl Coenzyme A:Acetate Coa-Transferase, EC 6.2.1.16
   Acetoacetate + ATP + CoA → Acetoacetyl-CoA + AMP + Diphosphate  (cytosol)
   Genes: unknown gene and (ERR2230138.contigs.RAST.CDS.1411 or ERR2230138.contigs.RAST.CDS.3668 or ERR2230138.contigs.RAST.CDS.1554 or ERR2230138.contigs.RAST.CDS.2756 or ERR2230138.contigs.RAST.CDS.1044 or ERR2230138.contigs.RAST.CDS.2175 or ERR2230138.contigs.RAST.CDS.3494)

2. Methylmalonyl-CoA mutase, EC 5.4.99.2
   Succinyl-CoA ⇌ (R)-methylmalonyl-CoA(5-)  (cytosol)
   Genes: ERR2230138.contigs.RAST.CDS.3315 or ERR2230138.contigs.RAST.CDS.3314

3. methylmalonyl-CoA epimerase, EC 5.1.99.1
   (R)-methylmalonyl-CoA(5-) ⇌ (S)-methylmalonyl-CoA(5-)  (cytosol)
   Genes: ERR2230138.contigs.RAST.CDS.2479

4. 2-Oxobutanoate formate lyase, EC 2.3.1.54
   2-Oxobutanoate + CoA → Formate + Propanoyl-CoA  (cytosol)
   Genes: ERR2230138.contigs.RAST.CDS.1681

5. Phosphate acetyltransferase, EC 2.3.1.8
   phosphate + Propanoyl-CoA → CoA + Propanoyl phosphate  (cytosol)
   Genes: ERR2230138.contigs.RAST.CDS.3770

6. Propionate kinase, EC 2.7.2.1
   ADP + Propanoyl phosphate ⇌ ATP + Propionate  (cytosol)
   Genes: ERR2230138.contigs.RAST.CDS.3771

Subsystem: Propanoate metabolism